UMP biosynthesis via salvage pathway in Azospirillum lipoferum

Class: Pyrimidine metabolism. Proteins placed by automatic annotation (unreviewed entries).

Sub-pathway: UMP from uracil
Step 1 of 1: uracil phosphoribosyltransferase (EC 2.4.2.9). Genes: upp (FZ942_01880, A0A5A9GTT0)
  UMP + diphosphate = 5-phospho-alpha-D-ribose 1-diphosphate + uracil [RHEA:13017]
